NADP biosynthesis

Organism: Capsicum annuum
Source: CannuumCyc enzyme list, placed on PMN pathways by enzyme name (computationally predicted pathway/genome database)

Identifier: PWY-8148
Pathway class: NAD Metabolism
Linked pathways: NAD+ -> NAD Biosynthesis
Evidence in the reference record: experimental

Reactions in order:
1. NAD+ + ATP => H+ + NADP+ + ADP (EC 2.7.1, 2.7.1.23; NAD-KIN-RXN)
   enzyme: NAD kinase, encoded by CA00g03140, CA00g03150, CA06g10210, CA06g11490, CA06g11500, CA07g16660

Genes (6): CA00g03140, CA00g03150, CA06g10210, CA06g11490, CA06g11500, CA07g16660
